One subsystem of EMBL GEMs Xylanimonas cellulosilytica DSM 15894, a genome-scale metabolic model of Xylanimonas cellulosilytica DSM 15894: 9 reactions and 8 genes.
The model file names no subsystems; reactions are grouped by the subsystem or pathway that their identifiers have in BiGG, VMH, KEGG or MetaCyc, so a group may be only a fragment of its pathway.

1. D-serine dehydrogenase
   NADP+ + D-Serine ⇌ 2-Aminomalonate semialdehyde + H+ + NADPH  (cytosol)
   Genes: WP_012877918.1

2. L-serine dehydrogenase, EC 1.1.1.276
   NADP+ + L-Serine ⇌ 2-Aminomalonate semialdehyde + H+ + NADPH  (cytosol)
   Genes: WP_012877918.1

3. Glycerate kinase, EC 2.7.1.31
   ATP + (R)-Glycerate → D-Glycerate 2-phosphate + ADP + H+  (cytosol)
   Genes: WP_081444500.1

4. Phosphoglycerate dehydrogenase, EC 1.1.1.95
   3-Phospho-D-glycerate + NAD+ → 3-Phosphohydroxypyruvate + H+ + NADH  (cytosol)
   Genes: WP_012878034.1

5. Phosphoserine transaminase, EC 2.6.1.52
   3-Phosphohydroxypyruvate + L-Glutamate → 2-Oxoglutarate + O-Phospho-L-serine  (cytosol)
   Genes: WP_012879602.1

6. Phosphoserine phosphatase (L-serine), EC 3.1.3.3
   H2O + O-Phospho-L-serine → Phosphate + L-Serine  (cytosol)
   Genes: WP_012877221.1 or WP_012878192.1

7. Glycine hydroxymethyltransferase, reversible, EC 2.1.2.1
   L-Serine + 5,6,7,8-Tetrahydrofolate ⇌ Glycine + H2O + 5,10-Methylenetetrahydrofolate  (cytosol)
   Genes: WP_012877535.1

8. Glycine C-acetyltransferase, EC 2.3.1.37
   Acetyl-CoA + Glycine ⇌ L-2-Amino-3-oxobutanoate + CoA  (cytosol)

9. L-serine deaminase, EC 4.3.1.19
   L-Serine → Ammonium + Pyruvate  (cytosol)
   Genes: WP_012879392.1

Genes: WP_012877918.1, WP_012877535.1, WP_081444500.1, WP_012878034.1, WP_012879602.1, WP_012877221.1, WP_012878192.1, WP_012879392.1

Subsystem: Glycine and Serine Metabolism